Organism: Lotus japonicus
Source: MapMan bin assignment (PLAZA 5.0)

Genes assigned to this bin (1):
- Lj3g0017682

MapMan bin: Chromatin organisation > post-translational histone modification > PRC1 bifunctional histone ubiquitination and methylation reader complex > core components > modification reader component LHP1
Identifier: 12.3.6.1.4
Parent bin: Chromatin organisation > post-translational histone modification > PRC1 bifunctional histone ubiquitination and methylation reader complex > core components
